Glycine biosynthesis in Kitasatospora kifunensis

Class: Amino-acid biosynthesis. Proteins placed by automatic annotation (unreviewed entries).

Sub-pathway: glycine from L-serine
Step 1 of 1: glycine hydroxymethyltransferase (EC 2.1.2.1). Genes: glyA (FHR34_002537, A0A7W7R165), glyA (FHR34_002442, A0A7W7R1C6)
  (6R)-5,10-methylene-5,6,7,8-tetrahydrofolate + glycine + H2O = (6S)-5,6,7,8-tetrahydrofolate + L-serine [RHEA:15481]
